Membrane Lipid Metabolism in Marinomonas posidonica IVIA Po 181
Subsystem of EMBL GEMs Marinomonas posidonica IVIA Po 181, a genome-scale metabolic model of Marinomonas posidonica IVIA Po 181. It holds 43 reactions and 22 genes.
The model file names no subsystems; reactions are grouped by the subsystem or pathway that their identifiers have in BiGG, VMH, KEGG or MetaCyc, so a group may be only a fragment of its pathway.

- Butanoyl-CoA + FAD <-> Crotonoyl-CoA + FADH2 in the cytosol. Acyl-CoA dehydrogenase (butanoyl-CoA) (EC 1.3.99.3), encoded by WP_013795257.1 or WP_013796712.1.
- (S)-3-Hydroxybutanoyl-CoA <-> Crotonoyl-CoA + H2O in the cytosol. 3-hydroxyacyl-CoA dehydratase (3-hydroxybutanoyl-CoA) (EC 4.2.1.55), encoded by WP_013795172.1 or WP_013796705.1 or WP_041651641.1.
- FAD + Hexanoyl-CoA (n-C6:0CoA) <-> FADH2 + Trans-Hex-2-enoyl-CoA in the cytosol. Acyl-CoA dehydrogenase (hexanoyl-CoA) (EC 1.3.99.3), encoded by WP_013795257.1 or WP_013796712.1.
- (S)-3-Hydroxyhexanoyl-CoA <-> H2O + Trans-Hex-2-enoyl-CoA in the cytosol. 3-hydroxyacyl-CoA dehydratase (3-hydroxyhexanoyl-CoA) (EC 4.2.1.74), encoded by WP_013795172.1 or WP_013796705.1 or WP_041651641.1.
- FAD + Octanoyl-CoA (n-C8:0CoA) <-> FADH2 + Trans-Oct-2-enoyl-CoA in the cytosol. Acyl-CoA dehydrogenase (octanoyl-CoA) (EC 1.3.99.3), encoded by WP_013796712.1.
- (S)-3-Hydroxyoctanoyl-CoA <-> H2O + Trans-Oct-2-enoyl-CoA in the cytosol. 3-hydroxyacyl-CoA dehydratase (3-hydroxyoctanoyl-CoA) (EC 4.2.1.74), encoded by WP_013795172.1 or WP_013796705.1 or WP_041651641.1.
- Dodecanoyl-CoA (n-C12:0CoA) + FAD -> Trans-Dodec-2-enoyl-CoA + FADH2 in the cytosol. Acyl-CoA dehydrogenase (dodecanoyl-CoA) (EC 1.3.99.3), encoded by WP_013796712.1.
- (S)-3-Hydroxydodecanoyl-CoA <-> Trans-Dodec-2-enoyl-CoA + H2O in the cytosol. 3-hydroxyacyl-CoA dehydratase (3-hydroxydodecanoyl-CoA) (EC 4.2.1.74), encoded by WP_013795172.1 or WP_013796705.1 or WP_041651641.1.
- FAD + Tetradecanoyl-CoA (n-C14:0CoA) <-> FADH2 + Trans-Tetradec-2-enoyl-CoA in the cytosol. Acyl-CoA dehydrogenase (tetradecanoyl-CoA) (EC 1.3.99.3), encoded by WP_013796712.1.
- Tetradecenoyl-CoA (n-C14:1CoA) <-> Trans-Tetradec-2-enoyl-CoA in the cytosol. 3-cis-2-trans-enoyl-CoA isomerase (EC 5.3.3.8), encoded by WP_013797461.1 or WP_041651641.1.
- (S)-3-Hydroxytetradecanoyl-CoA <-> H2O + Trans-Tetradec-2-enoyl-CoA in the cytosol. 3-hydroxyacyl-CoA dehydratase (3-hydroxytetradecanoyl-CoA) (EC 4.2.1.74), encoded by WP_013795172.1 or WP_013796705.1 or WP_041651641.1.
- FAD + Stearoyl-CoA (n-C18:0CoA) <-> FADH2 + Trans-Octadec-2-enoyl-CoA in the cytosol. Acyl-CoA dehydrogenase (octadecanoyl-CoA), encoded by WP_013796712.1.
- Octadecenoyl-CoA (n-C18:1CoA) <-> Trans-Octadec-2-enoyl-CoA in the cytosol. 3-cis-2-trans-enoyl-CoA isomerase (EC 5.3.3.8), encoded by WP_013797461.1 or WP_041651641.1.
- (S)-3-Hydroxyoctadecanoyl-CoA <-> H2O + Trans-Octadec-2-enoyl-CoA in the cytosol. 3-hydroxyacyl-CoA dehydratase (3-hydroxyoctadecanoyl-CoA) (EC 4.2.1.134), encoded by WP_041651641.1.
- Hexadecenoyl-CoA (n-C16:1CoA) <-> Trans-Hexadec-2-enoyl-CoA in the cytosol. 3-cis-2-trans-enoyl-CoA isomerase (EC 5.3.3.8), encoded by WP_013797461.1 or WP_041651641.1.
- FAD + Palmitoyl-CoA (n-C16:0CoA) <-> FADH2 + Trans-Hexadec-2-enoyl-CoA in the cytosol. Acyl-CoA dehydrogenase (hexadecanoyl-CoA) (EC 1.3.99.3), encoded by WP_013796712.1.
- (S)-3-Hydroxyhexadecanoyl-CoA <-> H2O + Trans-Hexadec-2-enoyl-CoA in the cytosol. 3-hydroxyacyl-CoA dehydratase (3-hydroxyhexadecanoyl-CoA) (EC 4.2.1.74), encoded by WP_013795172.1 or WP_013796705.1 or WP_041651641.1.
- (S)-3-Hydroxydecanoyl-CoA <-> Trans-Dec-2-enoyl-CoA + H2O in the cytosol. 3-hydroxyacyl-CoA dehydratase (3-hydroxydecanoyl-CoA) (EC 4.2.1.74), encoded by WP_013795172.1 or WP_013796705.1 or WP_041651641.1.
- Decanoyl-CoA (n-C10:0CoA) + FAD <-> Trans-Dec-2-enoyl-CoA + FADH2 in the cytosol. Acyl-CoA dehydrogenase (decanoyl-CoA) (EC 1.3.99.3), encoded by WP_013796712.1.
- (S)-3-Hydroxybutanoyl-CoA + NAD+ -> Acetoacetyl-CoA + H+ + NADH in the cytosol. 3-hydroxyacyl-CoA dehydrogenase (acetoacetyl-CoA) (EC 1.1.1.35), encoded by WP_013795568.1 or WP_013796705.1 or WP_013797461.1.
- 2 Acetyl-CoA <-> Acetoacetyl-CoA + CoA in the cytosol. Acetyl-CoA C-acetyltransferase (EC 2.3.1.9), encoded by WP_013795536.1 or WP_013795566.1 or WP_013796704.1.
- Acetoacetyl-CoA + CoA -> 2 Acetyl-CoA in the cytosol. 3-ketoacyl-CoA thiolase (EC 2.3.1.9), encoded by WP_013796704.1.
- Acetyl-CoA + Butanoyl-CoA <-> 3-Oxohexanoyl-CoA + CoA in the cytosol. Acetyl-CoA C-acyltransferase (butanoyl-CoA) (r) (EC 2.3.1.9), encoded by WP_013795536.1 or WP_013795566.1 or WP_013796704.1.
- Acetyl-CoA + Hexanoyl-CoA (n-C6:0CoA) <-> 3-Oxooctanoyl-CoA + CoA in the cytosol. Acetyl-CoA C-acyltransferase (hexanoyl-CoA) (r) (EC 2.3.1.9), encoded by WP_013795566.1 or WP_013796704.1.
- Acetyl-CoA + Octanoyl-CoA (n-C8:0CoA) <-> 3-Oxodecanoyl-CoA + CoA in the cytosol. Acetyl-CoA C-acyltransferase (octanoyl-CoA) (r) (EC 2.3.1.9), encoded by WP_013795566.1 or WP_013796704.1.
- Acetyl-CoA + Dodecanoyl-CoA (n-C12:0CoA) <-> 3-Oxotetradecanoyl-CoA + CoA in the cytosol. Acetyl-CoA C-acyltransferase (dodecanoyl-CoA) (r) (EC 2.3.1.9), encoded by WP_013795566.1 or WP_013796704.1.
- Acetyl-CoA + Tetradecanoyl-CoA (n-C14:0CoA) <-> 3-Oxohexadecanoyl-CoA + CoA in the cytosol. Acetyl-CoA C-acyltransferase (tetradecanoyl-CoA) (r) (EC 2.3.1.9), encoded by WP_013795566.1 or WP_013796704.1.
- 3-Oxooctadecanoyl-CoA + CoA <-> Acetyl-CoA + Palmitoyl-CoA (n-C16:0CoA) in the cytosol. Acetyl-CoA acyltransferase (hexadecanoyl-CoA), (r), encoded by WP_013795566.1 or WP_013796704.1.
- Acetyl-CoA + ATP + Bicarbonate -> ADP + H+ + Malonyl-CoA + Phosphate in the cytosol. Acetyl-CoA carboxylase (EC 6.4.1.2), encoded by WP_013795604.1 and WP_013795605.1 and WP_013796120.1 and WP_013797117.1.
- Acyl carrier protein + Malonyl-CoA <-> CoA + Malonyl-[acyl-carrier protein] in the cytosol. Malonyl-CoA-ACP transacylase (EC 2.3.1.86), encoded by WP_013796369.1 or (WP_013796367.1 and WP_013796369.1).
- Acetyl-ACP + H+ + Malonyl-[acyl-carrier protein] -> Acyl carrier protein + Acetoacetyl-ACP + CO2 in the cytosol. Beta-ketoacyl-ACP synthase (EC 2.3.1.86), encoded by WP_013794567.1 or WP_013795085.1 or WP_013796343.1 or WP_013796366.1 or WP_013797798.1.
- Acyl carrier protein + Acetyl-CoA <-> Acetyl-ACP + CoA in the cytosol. Acetyl-CoA ACP transacylase (EC 2.3.1.86), encoded by WP_013794567.1 or WP_013795085.1 or WP_013796343.1 or WP_013797798.1 or (WP_013796343.1 and WP_013796367.1).
- Acetyl-CoA + H+ + Malonyl-[acyl-carrier protein] -> Acetoacetyl-ACP + CO2 + CoA in the cytosol. Beta-ketoacyl-ACP synthase (2) (EC 2.3.1.180), encoded by WP_013794567.1 or WP_013795085.1 or WP_013796343.1.
- Dodecanoyl-ACP (n-C12:0ACP) + 2 H+ + Malonyl-[acyl-carrier protein] + NADPH -> (R)-3-Hydroxytetradecanoyl-[acyl-carrier protein] + Acyl carrier protein + CO2 + NADP+ in the cytosol. 3-hydroxy-myristoyl-ACP synthesis, encoded by WP_013796366.1 and WP_013796368.1.
- H+ + Malonyl-[acyl-carrier protein] -> Acetyl-ACP + CO2 in the cytosol. Malonyl-ACP decarboxylase (EC 4.1.1.87), encoded by WP_013794567.1 or WP_013795085.1 or WP_013796343.1 or WP_013797798.1.
- (S)-3-Hydroxyhexanoyl-CoA + NAD+ -> 3-Oxohexanoyl-CoA + H+ + NADH in the cytosol. 3-hydroxyacyl-CoA dehydrogenase (3-oxohexanoyl-CoA) (EC 1.1.1.35), encoded by WP_013795568.1 or WP_013796705.1 or WP_013797461.1.
- (S)-3-Hydroxyoctanoyl-CoA + NAD+ -> 3-Oxooctanoyl-CoA + H+ + NADH in the cytosol. 3-hydroxyacyl-CoA dehydrogenase (3-oxooctanoyl-CoA) (EC 1.1.1.35), encoded by WP_013795568.1 or WP_013796705.1 or WP_013797461.1.
- (S)-3-Hydroxydecanoyl-CoA + NAD+ -> 3-Oxodecanoyl-CoA + H+ + NADH in the cytosol. 3-hydroxyacyl-CoA dehydrogenase (3-oxodecanoyl-CoA) (EC 1.1.1.35), encoded by WP_013795568.1 or WP_013796705.1 or WP_013797461.1.
- (S)-3-Hydroxydodecanoyl-CoA + NAD+ -> 3-Oxododecanoyl-CoA + H+ + NADH in the cytosol. 3-hydroxyacyl-CoA dehydrogenase (3-oxododecanoyl-CoA) (EC 1.1.1.35), encoded by WP_013795568.1 or WP_013796705.1 or WP_013797461.1.
- 3-Oxododecanoyl-CoA + CoA -> Acetyl-CoA + Decanoyl-CoA (n-C10:0CoA) in the cytosol. Acetyl-CoA C-acyltransferase (decanoyl-CoA) (r) (EC 2.3.1.9), encoded by WP_013795566.1 or WP_013796704.1.
- (S)-3-Hydroxytetradecanoyl-CoA + NAD+ -> 3-Oxotetradecanoyl-CoA + H+ + NADH in the cytosol. 3-hydroxyacyl-CoA dehydrogenase (3-oxotetradecanoyl-CoA) (EC 1.1.1.35), encoded by WP_013795568.1 or WP_013796705.1 or WP_013797461.1.
- (S)-3-Hydroxyhexadecanoyl-CoA + NAD+ -> 3-Oxohexadecanoyl-CoA + H+ + NADH in the cytosol. 3-hydroxyacyl-CoA dehydrogenase (3-oxohexadecanoyl-CoA) (EC 1.1.1.35), encoded by WP_013795568.1 or WP_013796705.1 or WP_013797461.1.
- (S)-3-Hydroxyoctadecanoyl-CoA + NAD+ -> 3-Oxooctadecanoyl-CoA + H+ + NADH in the cytosol. 3-hydroxyacyl-CoA dehydrogenase (3-oxooctadecanoyl-CoA) (EC 1.1.1.35), encoded by WP_013797461.1.